Pathway: Mismatch repair - Bacillus velezensis YAU B9601-Y2
KEGG pathway bqy03430
Organism: Bacillus velezensis YAU B9601-Y2 (Prokaryotes > Bacteria > Bacilli > Bacillus)
The steps and any description are KEGG's general ones. This genome's genes are matched to them by orthology.
Class: Genetic Information Processing > Replication and repair

DNA mismatch repair (MMR) is a highly conserved biological pathway that plays a key role in maintaining genomic stability. MMR corrects DNA mismatches generated during DNA replication, thereby preventing mutations from becoming permanent in dividing cells. MMR also suppresses homologous recombination and was recently shown to play a role in DNA damage signaling. Defects in MMR are associated with genome-wide instability, predisposition to certain types of cancer including HNPCC, resistance to certain chemotherapeutic agents, and abnormalities in meiosis and sterility in mammalian systems. The Escherichia coli MMR pathway has been extensively studied and is well characterized. In E. coli, the mismatch-activated MutS-MutL-ATP complex licenses MutH to incise the nearest unmethylated GATC sequence. UvrD and an exonuclease generate a gap. This gap is filled by pol III and DNA ligase. The GATC sites are then methylated by Dam. Several human MMR proteins have been identified based on their homology to E. coli MMR proteins. These include human homologs of MutS and MutL. Although E. coli MutS and MutL proteins are homodimers, human MutS and MutL homologs are heterodimers. The role of hemimethylated dGATC sites as a signal for strand discrimination is not conserved from E. coli to human. Human MMR is presumed to be nick-directed in vivo, and is thought to discriminate daughter and template strands using a strand-specific nick.

## Genes
  mutS (MUS_1860): DNA mismatch repair protein [K03555]
  mutSB (MUS_3132): DNA mismatch repair protein [K07456]
  mutL (MUS_1861): DNA mismatch repair protein [K03572]
  pcrA (MUS_0678): DNA helicase II / ATP-dependent DNA helicase [K03657; EC 5.6.2.4]
  pcrA1 (MUS_1228): ATP-dependent DNA helicase [K03657; EC 5.6.2.4]
  uvrD (MUS_3660): ATP-dependent DNA helicase replicase [K03657; EC 5.6.2.4]
  xseA (MUS_2727): exodeoxyribonuclease VII [K03601; EC 3.1.11.6]
  xseB (MUS_2726): exodeoxyribonuclease VII small subunit [K03602; EC 3.1.11.6]
  yorK (MUS_2021): Single-stranded-DNA-specific exonuclease [K07462; EC 3.1.-.-]
  yrvE (MUS_3025): single-stranded-DNA-specific exonuclease [K07462; EC 3.1.-.-]
  ywpH (MUS_3999): single-stranded DNA-binding like protein [K03111]
  ssb (MUS_4488): single-strand DNA-binding protein [K03111]
  yorL (MUS_2022): DNA polymerase III subunit alpha [K02337; EC 2.7.7.7]
  dnaE (MUS_3204): DNA polymerase III subunit alpha [K02337; EC 2.7.7.7]
  polC (MUS_1813): DNA polymerase III subunit alpha [K03763; EC 2.7.7.7]
  dnaN (MUS_0003): DNA polymerase III subunit beta [K02338; EC 2.7.7.7]
  dnaX (MUS_0024): DNA polymerase III subunit gamma/tau [K02343; EC 2.7.7.7]
  holA (MUS_2851): DNA polymerase III subunit delta [K02340; EC 2.7.7.7]
  holB (MUS_0037): DNA polymerase III subunit delta' [K02341; EC 2.7.7.7]
  ligA (MUS_0679): DNA ligase (NAD+) [K01972; EC 6.5.1.2]
